Organism: Arabidopsis thaliana
Source: MapMan bin assignment (Mercator4 X4, Ensembl Plants 39)

Genes assigned to this bin (1):
- PRL (Minichromosome maintenance (MCM2/3/5) family protein)

MapMan bin: Cell cycle > interphase > DNA replication > preinitiation > MCM replicative DNA helicase complex > MCM7 component
Identifier: 13.2.2.1.2.6
Parent bin: Cell cycle > interphase > DNA replication > preinitiation > MCM replicative DNA helicase complex
